One subsystem of AGORA2 Lactobacillus kalixensis DSM 16043, a genome-scale metabolic model of Lactobacillus kalixensis DSM 16043, version 2.01: 10 reactions and 9 genes.
Reactions are grouped by the subsystem they have in other AGORA2 strains.

1. N-Acetylglucosamine-6-Phosphate Deacetylase, EC 3.5.1.25
   N-acetyl-D-glucosamine 6-phosphate(2-) + H2O => Acetate + D-Glucosamine 6-phosphate  (cytoplasm)
   Genes: FC46_RS05595

2. Glucosamine-6-Phosphate Deaminase, EC 3.5.99.6
   D-Glucosamine 6-phosphate + H2O => D-Fructose 6-phosphate + Ammonium  (cytoplasm)
   Genes: FC46_RS08145

3. Glutamine-Fructose-6-Phosphate Transaminase, EC 2.6.1.16
   D-Fructose 6-phosphate + L-glutamine => D-Glucosamine 6-phosphate + L-glutamate  (cytoplasm)
   Genes: FC46_RS04680

4. UDP-N-Acetylglucosamine Diphosphorylase, EC 2.7.7.23
   N-Acetyl-D-glucosamine 1-phosphate + H+ + UTP => Diphosphate + UDP-N-acetyl-alpha-D-glucosamine(2-)  (cytoplasm)
   Genes: FC46_RS04185 and FC46_RS04185

5. UDP-N-acetylglucosamine 2-epimerase, EC 5.1.3.14
   UDP-N-acetyl-alpha-D-glucosamine(2-) <=> UDP-N-acetyl-D-mannosamine  (cytoplasm)
   Genes: FC46_RS02165

6. beta-1,4-N-acetylmannosaminyltransferase, EC 2.4.1.187
   UDP-N-acetyl-D-mannosamine + Undecaprenyl diphospho N-acetyl-glucosamine <=> N-Acetyl-beta-D-mannosaminyl-1,4-N-acetyl-D- glucosaminyldiphosphoundecaprenol + H+ + UDP  (cytoplasm)
   Genes: FC46_RS00150

7. UDP-N-acetyl-D-glucosamine 2-epimerase (Hydrolysis), EC 3.2.1.183, 5.1.3.14, 5.1.3.7
   H2O + UDP-N-acetyl-alpha-D-glucosamine(2-) <=> N-acetyl-D-mannosamine + H+ + UDP  (cytoplasm)
   Genes: FC46_RS02165

8. UDP-N-Acetylglucosamine 4-Epimerase, EC 5.1.3.7
   UDP-N-acetyl-alpha-D-glucosamine(2-) <=> UDP-N-acetyl-D-galactosamine(2-)  (cytoplasm)
   Genes: FC46_RS05740

9. UDP-N-acetylglucosamine 1-carboxyvinyltransferase (EC 2.5.1.7)
   Phosphoenolpyruvate + UDP-N-acetyl-alpha-D-glucosamine(2-) <=> phosphate + UDP-N-acetyl-3-O-(1-carboxyvinyl)-D-glucosamine  (cytoplasm)
   Genes: FC46_RS04235

10. UDPgalactopyranose mutase, EC 5.4.99.9
   UDP-D-galactose(2-) => UDP-D-galacto-1,4-furanose  (cytoplasm)
   Genes: FC46_RS02540

Subsystem: Aminosugar metabolism